FAD biosynthesis in Pseudodesulfovibrio senegalensis

Class: Cofactor biosynthesis. Proteins placed by automatic annotation (unreviewed entries).

Sub-pathway: FAD from FMN
Step 1 of 1: FAD synthase (EC 2.7.7.2); riboflavin kinase (EC 2.7.1.26). Genes: F8A88_01760 (A0A6N6N5G0)
  FMN + ATP + H(+) = FAD + diphosphate [RHEA:17237]
  riboflavin + ATP = FMN + ADP + H(+) [RHEA:14357]
